A KEGG organism pathway
Organism: Deinococcus aetherius (Prokaryotes > Bacteria > Deinococcota > Deinococcus)
Genes are placed on KEGG's reference pathway by orthology. The organism may not use every step.
Only part of this genome's gene assignments is listed here.

Reaction sequence 1
1. Phosphoenolpyruvate + D-Erythrose 4-phosphate => 2-Dehydro-3-deoxy-D-arabino-heptonate 7-phosphate. Phosphoenolpyruvate + D-Erythrose 4-phosphate + H2O <=> 2-Dehydro-3-deoxy-D-arabino-heptonate 7-phosphate + Orthophosphate (R01826, EC 2.5.1.54). Catalysed by 3-deoxy-7-phosphoheptulonate synthase: DAETH_04330; 3-deoxy-7-phosphoheptulonate synthase / chorismate mutase: DAETH_20750.
2. 2-Dehydro-3-deoxy-D-arabino-heptonate 7-phosphate => 3-Dehydroquinate. 2-Dehydro-3-deoxy-D-arabino-heptonate 7-phosphate <=> 3-Dehydroquinate + Orthophosphate (R03083, EC 4.2.3.4). Catalysed by 3-dehydroquinate synthase: aroB (DAETH_24660).
3. 3-Dehydroquinate <=> 3-Dehydroshikimate. 3-Dehydroquinate <=> 3-Dehydroshikimate + H2O (R03084, EC 4.2.1.10). Catalysed by 3-dehydroquinate dehydratase II: aroQ (DAETH_24670).
4. 3-Dehydroshikimate <=> Shikimate. Shikimate + NADP+ <=> 3-Dehydroshikimate + NADPH + H+ (R02413, EC 1.1.1.25). Catalysed by shikimate dehydrogenase: aroE_2 (DAETH_25110).
5. Shikimate => Shikimate 3-phosphate. ATP + Shikimate <=> ADP + Shikimate 3-phosphate (R02412, EC 2.7.1.71). Catalysed by shikimate kinase: DAETH_24650.
6. Shikimate 3-phosphate <=> 5-O-(1-Carboxyvinyl)-3-phosphoshikimate. Phosphoenolpyruvate + Shikimate 3-phosphate <=> Orthophosphate + 5-O-(1-Carboxyvinyl)-3-phosphoshikimate (R03460, EC 2.5.1.19). Catalysed by 3-phosphoshikimate 1-carboxyvinyltransferase: aroA (DAETH_17520).
7. 5-O-(1-Carboxyvinyl)-3-phosphoshikimate => Chorismate. 5-O-(1-Carboxyvinyl)-3-phosphoshikimate <=> Chorismate + Orthophosphate (R01714, EC 4.2.3.5). Catalysed by chorismate synthase: aroC (DAETH_24640).

Reaction sequence 2
1. Chorismate => Anthranilate. Chorismate + Ammonia <=> Anthranilate + Pyruvate + H2O (R00985, EC 4.1.3.27). Catalysed by anthranilate synthase component I: DAETH_17790; anthranilate synthase component II: DAETH_17770. Alternatively: Chorismate + L-Glutamine <=> Anthranilate + Pyruvate + L-Glutamate (R00986, EC 4.1.3.27). Catalysed by anthranilate synthase component I: DAETH_17790; anthranilate synthase component II: DAETH_17770.
2. Anthranilate <=> N-(5-Phospho-D-ribosyl)anthranilate. N-(5-Phospho-D-ribosyl)anthranilate + Diphosphate <=> Anthranilate + 5-Phospho-alpha-D-ribose 1-diphosphate (R01073, EC 2.4.2.18). Catalysed by anthranilate phosphoribosyltransferase: trpD (DAETH_17760).
3. N-(5-Phospho-D-ribosyl)anthranilate <=> 1-(2-Carboxyphenylamino)-1-deoxy-D-ribulose 5-phosphate (R03509, EC 5.3.1.24). Catalysed by phosphoribosylanthranilate isomerase: trpF (DAETH_00590).
4. 1-(2-Carboxyphenylamino)-1-deoxy-D-ribulose 5-phosphate <=> Indoleglycerol phosphate. 1-(2-Carboxyphenylamino)-1-deoxy-D-ribulose 5-phosphate <=> Indoleglycerol phosphate + CO2 + H2O (R03508, EC 4.1.1.48). Catalysed by indole-3-glycerol phosphate synthase: trpC (DAETH_06750).
5. Indoleglycerol phosphate <=> L-Tryptophan. L-Serine + Indoleglycerol phosphate <=> L-Tryptophan + D-Glyceraldehyde 3-phosphate + H2O (R02722, EC 4.2.1.20). Catalysed by tryptophan synthase alpha chain: trpA (DAETH_13220); tryptophan synthase beta chain: trpB (DAETH_13210).

Further reactions
- Chorismate <=> Prephenate (R01715, EC 5.4.99.5). Catalysed by 3-deoxy-7-phosphoheptulonate synthase / chorismate mutase: DAETH_20750.
- Prephenate => Phenylpyruvate. Prephenate <=> Phenylpyruvate + H2O + CO2 (R01373, EC 4.2.1.51). Catalysed by prephenate dehydratase: DAETH_12670.
- Phenylpyruvate <=> L-Phenylalanine. L-Phenylalanine + 2-Oxoglutarate <=> Phenylpyruvate + L-Glutamate (R00694, EC 2.6.1.1, 2.6.1.9). Catalysed by aspartate aminotransferase: DAETH_07230; histidinol-phosphate aminotransferase: DAETH_00530, hisC (DAETH_30870).
- Prephenate <=> 3-(4-Hydroxyphenyl)pyruvate. Prephenate + NAD+ <=> 3-(4-Hydroxyphenyl)pyruvate + CO2 + NADH + H+ (R01728, EC 1.3.1.12). Catalysed by prephenate dehydrogenase: DAETH_13360.
- 3-(4-Hydroxyphenyl)pyruvate <=> L-Tyrosine. L-Tyrosine + 2-Oxoglutarate <=> 3-(4-Hydroxyphenyl)pyruvate + L-Glutamate (R00734, EC 2.6.1.1, 2.6.1.9). Catalysed by aspartate aminotransferase: DAETH_07230; histidinol-phosphate aminotransferase: DAETH_00530, hisC.
- L-Arogenate => L-Phenylalanine. L-Arogenate <=> L-Phenylalanine + H2O + CO2 (R00691, EC 4.2.1.51). Catalysed by prephenate dehydratase: DAETH_12670.
- Indoleglycerol phosphate <=> Indole. Indoleglycerol phosphate <=> Indole + D-Glyceraldehyde 3-phosphate (R02340, EC 4.2.1.20). Catalysed by tryptophan synthase alpha chain: trpA; tryptophan synthase beta chain: trpB.
- Indole => L-Tryptophan. L-Serine + Indole <=> L-Tryptophan + H2O (R00674, EC 4.2.1.20). Catalysed by tryptophan synthase alpha chain: trpA; tryptophan synthase beta chain: trpB.

Name of this pathway: Phenylalanine, tyrosine and tryptophan biosynthesis - Deinococcus aetherius
KEGG pathway dah00400
Class: Metabolism > Amino acid metabolism

Modules complete in this genome
- Shikimate pathway, phosphoenolpyruvate + erythrose-4P => chorismate (M00022)
- Tryptophan biosynthesis, chorismate => tryptophan (M00023)
